Organism: Medicago truncatula
Source: MapMan bin assignment (PLAZA 5.0)

Phosphoglycolate phosphatase (2):
Medtr2g027270, Medtr7g080530

Glycolate oxidase (1):
Medtr2g070420

Aminotransferase activities (5):
Medtr5g090070, Medtr5g033230, Medtr5g094410, Medtr3g053890, Medtr5g067370

Glycine decarboxylase complex (5):
Medtr4g132360, Medtr1g016230, Medtr5g014260, Medtr4g084110, Medtr4g123070

Serine hydroxymethyltransferase (7):
Medtr2g006570, Medtr2g018290, Medtr3g073470, Medtr3g084310, Medtr5g030950, Medtr5g067060, Medtr8g081510

Hydroxypyruvate reductase activities (10):
Medtr4g013100, Medtr8g033410, Medtr8g033390, Medtr8g033400, Medtr1g112510, Medtr4g012960, Medtr7g075830, Medtr4g013090, Medtr4g013135, Medtr2g101840

Glycerate kinase (1):
Medtr2g102510

Glycerate:glycolate transporter (1):
Medtr8g070830

MapMan bin: Photosynthesis > photorespiration
Identifier: 1.3
Parent bin: Photosynthesis
Child terms with annotated genes: Photosynthesis > photorespiration > phosphoglycolate phosphatase (2); Photosynthesis > photorespiration > glycolate oxidase (1); Photosynthesis > photorespiration > aminotransferase activities (5); Photosynthesis > photorespiration > glycine decarboxylase complex (5); Photosynthesis > photorespiration > serine hydroxymethyltransferase (SHM) (7); Photosynthesis > photorespiration > hydroxypyruvate reductase activities (10); Photosynthesis > photorespiration > glycerate kinase (1); Photosynthesis > photorespiration > glycerate:glycolate transporter (1)
